A KEGG organism pathway
Organism: Sinocyclocheilus rhinocerous (Eukaryotes > Animals > Fishes > Cypriniformes)
Derived from the reference map by orthology, which does not show that the pathway is active here.

## Genes
* 107705720: elongation factor 1-alpha 2-like [K03231]
* 107706208: elongation factor 1-alpha [K03231]
* 107706209: elongation factor 1-alpha, somatic form-like [K03231]
* 107708683: elongation factor 1-alpha 1-like [K03231]
* 107716315: elongation factor 1-alpha 1-like [K03231]
* eef1a1a (107718831): elongation factor 1-alpha 1 [K03231]
* eef1a2 (107724190): elongation factor 1-alpha 2 isoform X1 [K03231]
* 107724565: LOW QUALITY PROTEIN: elongation factor 1-alpha-like [K03231]
* 107742828: elongation factor 1-alpha-like [K03231]
* 107742829: elongation factor 1-alpha-like [K03231]
* 107705499: sentrin-specific protease 2-like [K03345; EC 3.4.22.68]
* 107741472: sentrin-specific protease 2-like [K03345; EC 3.4.22.68]
* 107720439: 60S ribosomal export protein NMD3-like [K07562]
* nmd3 (107750082): 60S ribosomal export protein NMD3 [K07562]
* ran (107742602): GTP-binding nuclear protein Ran [K07936]
* 107754476: GTP-binding nuclear protein Ran-like [K07936]
* 107717705: SUMO-conjugating enzyme UBC9-B-like [K10577]
* 107719178: SUMO-conjugating enzyme UBC9-B [K10577]
* 107723610: SUMO-conjugating enzyme UBC9-like [K10577]
* 107728847: SUMO-conjugating enzyme UBC9-B-like [K10577]
* ube2ia (107741788): SUMO-conjugating enzyme UBC9-B [K10577]
* 107747869: SUMO-conjugating enzyme UBC9-B-like [K10577]
* 107748796: SUMO-conjugating enzyme UBC9-like [K10577]
* sumo1 (107705565): small ubiquitin-related modifier 1 [K12160]
* 107705576: small ubiquitin-related modifier 3-like isoform X1 [K12160]
* 107728177: small ubiquitin-related modifier 2-like [K12160]
* 107733894: small ubiquitin-related modifier 3-like [K12160]
* sumo3a (107740581): small ubiquitin-related modifier 3-like isoform X1 [K12160]
* 107749883: small ubiquitin-related modifier 3-like [K12160]
* 107751526: small ubiquitin-related modifier 2 [K12160]
* 107751634: small ubiquitin-related modifier 2 [K12160]
* 107752882: small ubiquitin-related modifier 3-like isoform X1 [K12160]
* 107709150: E3 SUMO-protein ligase RanBP2-like isoform X1 [K12172; EC 2.3.2.-]
* 107733035: E3 SUMO-protein ligase RanBP2-like [K12172; EC 2.3.2.-]
* 107711331: spliceosome RNA helicase DDX39B [K12812; EC 5.6.2.7]
* 107754831: spliceosome RNA helicase DDX39B-like [K12812; EC 5.6.2.7]
* acin1a (107706346): apoptotic chromatin condensation inducer in the nucleus [K12875]
* 107738206: apoptotic chromatin condensation inducer in the nucleus [K12875]
* acin1b (107742278): apoptotic chromatin condensation inducer in the nucleus [K12875]
* 107753932: apoptotic chromatin condensation inducer in the nucleus [K12875]
* 107726686: RNA-binding protein 8A [K12876]
* rbm8a (107728485): RNA-binding protein 8A [K12876]
* 107731141: protein mago nashi [K12877]
* magoh (107745791): protein mago nashi [K12877]
* 107711694: THO complex subunit 1 [K12878]
* 107727519: THO complex subunit 1 [K12878]
* 107733416: THO complex subunit 2 [K12879]
* 107741598: THO complex subunit 2 [K12879]
* 107730915: THO complex subunit 3 [K12880]
* 107741110: THO complex subunit 3 [K12880]
* 107743018: THO complex subunit 4 [K12881]
* 107748861: THO complex subunit 4 [K12881]
* ncbp1 (107750321): nuclear cap-binding protein subunit 1 [K12882]
* 107751343: nuclear cap-binding protein subunit 1 [K12882]
* ncbp2 (107705832): nuclear cap-binding protein subunit 2 [K12883]
* 107756424: nuclear cap-binding protein subunit 2 [K12883]
* eif4a3 (107713244): eukaryotic initiation factor 4A-III [K13025; EC 5.6.2.7]
* 107740072: eukaryotic initiation factor 4A-III-like [K13025; EC 5.6.2.7]
* pnn (107729287): pinin-like [K13114]
* srrm1 (107716009): serine/arginine repetitive matrix protein 1 [K13171]
* 107721297: serine/arginine repetitive matrix protein 1 [K13171]
* thoc5 (107732301): THO complex subunit 5 [K13174]
* 107754363: THO complex subunit 5 [K13174]
* 107719942: protein transport protein SEC13 [K14004]
* sec13 (107720356): protein transport protein SEC13 [K14004]
* 107715364: nuclear RNA export factor 1-like isoform X1 [K14284]
* 107756161: nuclear RNA export factor 1-like isoform X1 [K14284]
* nxf1a (107758512): nuclear RNA export factor 1-like isoform X1 [K14284]
* 107707209: NTF2-related export protein 2-like [K14285]
* 107751918: NTF2-related export protein 2-like [K14285]
* 107707970: exportin-T [K14288]
* xpot (107710071): exportin-T [K14288]
* xpo5 (107740706): exportin-5 [K14289]
* xpo1b (107715966): exportin-1 isoform X1 [K14290]
* 107729732: exportin-1-like [K14290]
* 107744605: exportin-1-like [K14290]
* 107746076: exportin-1-like [K14290]
* phax (107715556): phosphorylated adapter RNA export protein [K14291]
* kpnb1 (107727146): importin subunit beta-1 isoform X1 [K14293]
* 107757723: importin subunit beta-1-like [K14293]
* pym1 (107728262): partner of Y14 and mago [K14294]
* 107736391: partner of Y14 and mago [K14294]
* 107719874: nuclear pore complex protein Nup50 [K14295]
* nup50 (107744195): nuclear pore complex protein Nup50 [K14295]
* 107754277: nuclear pore complex protein Nup153-like isoform X1 [K14296]
* 107721400: nuclear pore complex protein Nup98-Nup96 [K14297]
* nup98 (107728948): nuclear pore complex protein Nup98-Nup96 [K14297]
* 107710895: mRNA export factor [K14298]
* rae1 (107714248): mRNA export factor [K14298]
* nup133 (107746127): nuclear pore complex protein Nup133-like [K14300]
* nup37 (107725644): nuclear pore complex protein Nup37 [K14302]
* nup37 (107744917): nuclear pore complex protein Nup37 [K14302]
* nup160 (107728413): nuclear pore complex protein Nup160 [K14303]
* 107740249: nuclear pore complex protein Nup160 [K14303]
* 107731505: nuclear pore complex protein Nup43 [K14305]
* nup43 (107742999): nuclear pore complex protein Nup43 [K14305]
* 107731805: nuclear pore glycoprotein p62-like [K14306]
* 107731094: nuclear pore complex protein Nup54 [K14308]
* nup54 (107734400): nuclear pore complex protein Nup54 [K14308]
* nup93 (107738748): nuclear pore complex protein Nup93 [K14309]
* 107740311: nuclear pore complex protein Nup93 [K14309]
* 107722453: nuclear pore complex protein Nup205 [K14310]
* nup205 (107738408): nuclear pore complex protein Nup205 [K14310]
* 107727856: LOW QUALITY PROTEIN: nuclear pore complex protein Nup155-like [K14312]
* nup35 (107749876): nucleoporin NUP53 isoform X1 [K14313]
* 107752922: nucleoporin NUP53-like [K14313]
* 107713743: nuclear pore membrane glycoprotein 210-like [K14314]
* 107723577: nuclear pore membrane glycoprotein 210-like [K14314]
* 107714865: nucleoporin NDC1 [K14315]
* ndc1 (107729280): nucleoporin NDC1 [K14315]
* 107728848: nuclear envelope pore membrane protein POM 121-like [K14316]
* 107743381: nuclear envelope pore membrane protein POM 121-like [K14316]
* rangap1a (107745514): ran GTPase-activating protein 1-like isoform X1 [K14319]
* aaas (107715567): aladin [K14320]
* nup42 (107712287): nucleoporin-like protein 2 [K14321]
* 107717208: protein CASC3 isoform X1 [K14323]
* 107740630: protein CASC3-like [K14323]
* 107716265: RNA-binding protein with serine-rich domain 1 [K14325]
* rnps1 (107724676): RNA-binding protein with serine-rich domain 1 [K14325]
* upf1 (107724030): regulator of nonsense transcripts 1 isoform X1 [K14326; EC 5.6.2.5, 5.6.2.3]
* 107740548: LOW QUALITY PROTEIN: regulator of nonsense transcripts 1-like [K14326; EC 5.6.2.5, 5.6.2.3]
* 107707109: regulator of nonsense transcripts 2 [K14327]
* upf2 (107707983): regulator of nonsense transcripts 2 [K14327]
* 107748176: regulator of nonsense transcripts 3A-like [K14328]
* kpna5 (107716841): importin subunit alpha-6 isoform X1 [K15042]
* 107705070: exportin-7 [K18460]
* xpo7 (107730421): exportin-7 [K18460]
* 107706984: ATP-dependent RNA helicase DDX19A-like isoform X1 [K18655; EC 5.6.2.7]
* 107714482: ATP-dependent RNA helicase DDX19B [K18655; EC 5.6.2.7]
* 107714981: ATP-dependent RNA helicase DDX19A-like [K18655; EC 5.6.2.7]
* 107751022: ATP-dependent RNA helicase DDX19B-like [K18655; EC 5.6.2.7]
* 107754403: nucleoporin GLE1 [K18723]
* tnpo1 (107718655): transportin-1-like [K18752]
* 107757503: transportin-1 [K18752]
* 107725716: importin-4-like isoform X1 [K20221]
* 107754196: importin-4-like [K20221]
* 107730386: importin-5-like [K20222]
* ipo5 (107744954): importin-5 [K20222]
* ipo7 (107727080): importin-7 [K20223]
* 107730064: importin-7-like [K20223]
* 107727822: importin-9-like isoform X1 [K20224]
* 107749487: importin-9 isoform X1 [K20224]
* 107718343: importin subunit alpha-4-like [K23583]
* 107720438: importin subunit alpha-3 [K23583]
* 107750083: importin subunit alpha-3-like isoform X1 [K23583]
* 107733038: importin subunit alpha-5 isoform X1 [K23940]
* ahctf1 (107725553): protein ELYS [K25129]
* 107729262: protein ELYS [K25129]
* ipo11 (107711900): importin-11 [K25201]
* 107715628: exportin-6 [K25204]

Name of this pathway: Nucleocytoplasmic transport - Sinocyclocheilus rhinocerous
KEGG pathway srx03013
Class: Genetic Information Processing > Translation
